# Virion - Human immunodeficiency virus - Podarcis muralis (common wall lizard)
KEGG pathway pmua03260
Organism: Podarcis muralis (common wall lizard) (Eukaryotes > Animals > Reptiles > Squamata)
Projected from a reference pathway through KEGG orthologs, so not all of it need apply to this organism.
Class: Genetic Information Processing > Information processing in viruses

[Genes]
114607426: LOW QUALITY PROTEIN: C-C chemokine receptor type 5-like [K04180]
114607767: C-C chemokine receptor type 5-like [K04180]
CXCR4 (114604641): C-X-C chemokine receptor type 4 [K04189]
114588021: T-cell surface glycoprotein CD4-like isoform X1 [K06454]
114592685: hepatic lectin-like [K06563]
114592686: hepatic lectin-like [K06563]
114592769: hepatic lectin-like [K06563]
